DNA replication in Wigglesworthia glossinidia endosymbiont of Glossina brevipalpis

Class: Genetic information processing. Proteins placed by automatic annotation (unreviewed entries).

Member: ribonucleoside-diphosphate reductase (EC 1.17.4.1). Genes: nrdE (Q8D1U6), nrdF (Q8D1U7)
  a 2'-deoxyribonucleoside 5'-diphosphate + [thioredoxin]-disulfide + H2O = a ribonucleoside 5'-diphosphate + [thioredoxin]-dithiol [RHEA:23252]
